phospho-PLA2 pathway

Organism: Danio rerio
Source: Reactome R-DRE-111995

Inferred computationally, by protein orthology, from the curated human pathway; names of forms and residue numbers follow that pathway's proteins.

PMID: 9201969

Part of: Ca-dependent events

Steps in order:

(1) Phosphorylation of cPLA2 by ERK-2
Inputs: PLA2G4A (pla2g4aa) [endoplasmic reticulum membrane] + 2 ATP [cytosol]
Outputs: p-S505,S727-PLA2G4A (pla2g4aa) [endoplasmic reticulum membrane] + 2 ADP [cytosol]
Catalysed by: p-T185,Y187-MAPK1 (mapk1) [cytosol], MAP kinase activity (EC 2.7.11.24)
Where:
  p-S505,S727-PLA2G4A (pla2g4aa): with O-phospho-L-serine at 505, O-phospho-L-serine at 727
  p-T185,Y187-MAPK1 (mapk1): with O-phospho-L-threonine at 185, O4'-phospho-L-tyrosine at 187
PMID: 8381049
Followed by: step 2

(2) Phospho-cPLA2 translocates to membranes when intracellular calcium levels increase
Inputs: Ca2+ [cytosol] + p-S505,S727-PLA2G4A (pla2g4aa) [endoplasmic reticulum membrane] + PC [endoplasmic reticulum membrane]
Outputs: Active PLA2:phosphatidylcholine [endoplasmic reticulum membrane]
Catalysed by: p-S505,S727-PLA2G4A (pla2g4aa) [endoplasmic reticulum membrane], A2-type glycerophospholipase activity (EC 3.1.1.4)
Where:
  PC = 1,2-diacyl-sn-glycero-3-phosphocholine
  Active PLA2:phosphatidylcholine = complex of Ca2+, p-S505,S727-PLA2G4A (pla2g4aa), PC
PMID: 11375391, 1904318, 9468497
Follows, from another pathway: Phosphorylation of cPLA2 by MAPK p38 alpha (in Platelet sensitization by LDL)
Followed by: step 3

(3) PLA2G4A (cPLA2) hydrolyzes phosphatidylcholine
Inputs: AA-PC [endoplasmic reticulum membrane] + H2O [cytosol]
Outputs: AA [cytosol] + LysoPtdCho [endoplasmic reticulum membrane] + H+ [cytosol]
Catalysed by: Active PLA2:phosphatidylcholine [endoplasmic reticulum membrane], A2-type glycerophospholipase activity (EC 3.1.1.4)
Where:
  AA-PC = 1-acyl-2-arachidonoyl-sn-glycero-3-phosphocholine
  AA = arachidonate
  LysoPtdCho = 1-O-acyl-sn-glycero-3-phosphocholine
PMID: 21746768, 21247147
Leads on, in another pathway, to: Arachidonate is hydroxylated to 16-HETE by CYP(1) (in Synthesis of (16-20)-hydroxyeicosatetraenoic acids (HETE)); Arachidonate is hydroxylated to 17-HETE by CYP(1) (in Synthesis of (16-20)-hydroxyeicosatetraenoic acids (HETE)); Arachidonate oxidised to PGG2 (in Synthesis of Prostaglandins (PG) and Thromboxanes (TX)); Arachidonate is hydroxylated to 19-HETE by CYP(2) (in Synthesis of (16-20)-hydroxyeicosatetraenoic acids (HETE)); Arachidonate is hydroxylated to 20-HETE by CYP(3) (in Synthesis of (16-20)-hydroxyeicosatetraenoic acids (HETE)); Arachidonate is hydroxylated to 18-HETE by CYP(1) (in Synthesis of (16-20)-hydroxyeicosatetraenoic acids (HETE))

Members (2): mapk1, pla2g4aa